# Purine metabolism - Terrisporobacter glycolicus
KEGG pathway tgc00230
Organism: Terrisporobacter glycolicus (Prokaryotes > Bacteria > Clostridia > Terrisporobacter)
Derived from the reference map by orthology, which does not show that the pathway is active here.
Only part of this genome's gene assignments is listed here.
Class: Metabolism > Nucleotide metabolism

[De novo purine biosynthesis, PRPP + glutamine => IMP (module M00048, partly present)]
1. 5-Phospho-alpha-D-ribose 1-diphosphate + L-Glutamine => 5-Phosphoribosylamine. Reaction R01072.
2. 5-Phosphoribosylamine => 5'-Phosphoribosylglycinamide. ATP + 5-Phosphoribosylamine + Glycine <=> ADP + Orthophosphate + 5'-Phosphoribosylglycinamide (R04144, EC 6.3.4.13). Catalysed by phosphoribosylamine---glycine ligase: purD (L0P85_17450).
3. 5'-Phosphoribosylglycinamide => 5'-Phosphoribosyl-N-formylglycinamide. 10-Formyltetrahydrofolate + 5'-Phosphoribosylglycinamide <=> Tetrahydrofolate + 5'-Phosphoribosyl-N-formylglycinamide (R04325, EC 2.1.2.2). Catalysed by phosphoribosylglycinamide formyltransferase 1: purN (L0P85_17460).
4. 5'-Phosphoribosyl-N-formylglycinamide => 2-(Formamido)-N1-(5'-phosphoribosyl)acetamidine. Reaction R04463.
5. 2-(Formamido)-N1-(5'-phosphoribosyl)acetamidine => Aminoimidazole ribotide. ATP + 2-(Formamido)-N1-(5'-phosphoribosyl)acetamidine <=> ADP + Orthophosphate + Aminoimidazole ribotide (R04208, EC 6.3.3.1). Catalysed by phosphoribosylformylglycinamidine cyclo-ligase: purM (L0P85_17465).
6. Aminoimidazole ribotide => 5-Carboxyamino-1-(5-phospho-D-ribosyl)imidazole. Reaction R07404.
7. 5-Carboxyamino-1-(5-phospho-D-ribosyl)imidazole <=> 1-(5-Phospho-D-ribosyl)-5-amino-4-imidazolecarboxylate (R07405, EC 5.4.99.18). Catalysed by 5-(carboxyamino)imidazole ribonucleotide mutase: purE (L0P85_17480).
8. 1-(5-Phospho-D-ribosyl)-5-amino-4-imidazolecarboxylate <=> 1-(5'-Phosphoribosyl)-5-amino-4-(N-succinocarboxamide)-imidazole. ATP + 1-(5-Phospho-D-ribosyl)-5-amino-4-imidazolecarboxylate + L-Aspartate <=> ADP + Orthophosphate + 1-(5'-Phosphoribosyl)-5-amino-4-(N-succinocarboxamide)-imidazole (R04591, EC 6.3.2.6). Catalysed by phosphoribosylaminoimidazole-succinocarboxamide synthase: L0P85_17475.
9. 1-(5'-Phosphoribosyl)-5-amino-4-(N-succinocarboxamide)-imidazole <=> 1-(5'-Phosphoribosyl)-5-amino-4-imidazolecarboxamide. 1-(5'-Phosphoribosyl)-5-amino-4-(N-succinocarboxamide)-imidazole <=> Fumarate + 1-(5'-Phosphoribosyl)-5-amino-4-imidazolecarboxamide (R04559, EC 4.3.2.2). Catalysed by adenylosuccinate lyase: purB (L0P85_12385).
10. 1-(5'-Phosphoribosyl)-5-amino-4-imidazolecarboxamide => 1-(5'-Phosphoribosyl)-5-formamido-4-imidazolecarboxamide. 10-Formyltetrahydrofolate + 1-(5'-Phosphoribosyl)-5-amino-4-imidazolecarboxamide <=> Tetrahydrofolate + 1-(5'-Phosphoribosyl)-5-formamido-4-imidazolecarboxamide (R04560, EC 2.1.2.3). Catalysed by phosphoribosylaminoimidazolecarboxamide formyltransferase / IMP cyclohydrolase: purH (L0P85_17455).
11. 1-(5'-Phosphoribosyl)-5-formamido-4-imidazolecarboxamide <=> IMP. IMP + H2O <=> 1-(5'-Phosphoribosyl)-5-formamido-4-imidazolecarboxamide (R01127, EC 3.5.4.10). Catalysed by phosphoribosylaminoimidazolecarboxamide formyltransferase / IMP cyclohydrolase: purH.

[Guanine ribonucleotide biosynthesis, IMP => GDP,GTP (module M00050, partly present)]
1. IMP => Xanthosine 5'-phosphate. IMP + NAD+ + H2O <=> Xanthosine 5'-phosphate + NADH + H+ (R01130, EC 1.1.1.205). Catalysed by IMP dehydrogenase: guaB (L0P85_17505).
2. Xanthosine 5'-phosphate => GMP. ATP + Xanthosine 5'-phosphate + Ammonia <=> AMP + Diphosphate + GMP (R01230, EC 6.3.5.2). Catalysed by GMP synthase (glutamine-hydrolysing): guaA (L0P85_17500). Alternatively: ATP + Xanthosine 5'-phosphate + L-Glutamine + H2O <=> AMP + Diphosphate + GMP + L-Glutamate (R01231, EC 6.3.5.2). Catalysed by GMP synthase (glutamine-hydrolysing): guaA.
3. GMP <=> GDP. ATP + GMP <=> ADP + GDP (R00332, EC 2.7.4.8). Catalysed by guanylate kinase: gmk (L0P85_13365).
4. GDP <=> GTP. Reaction R00330.

[Adenine ribonucleotide degradation, AMP => Urate (module M00958, partly present)]
1. AMP => IMP. Reaction R00181.
2. IMP => Inosine. IMP + H2O <=> Inosine + Orthophosphate (R01126, EC 3.1.3.5). Catalysed by 5'/3'-nucleotidase: surE (L0P85_05410).
3. From the substrate of step 1: AMP => Adenosine. AMP + H2O <=> Adenosine + Orthophosphate (R00183, EC 3.1.3.5). Catalysed by 5'/3'-nucleotidase: surE.
4. Adenosine => Inosine. Adenosine + H2O <=> Inosine + Ammonia (R01560, EC 3.5.4.4). Catalysed by adenosine deaminase: add (L0P85_08385); purine-nucleoside/S-methyl-5'-thioadenosine phosphorylase / adenosine deaminase: pgeF (L0P85_13545).
5. Inosine <=> Hypoxanthine. Inosine + Orthophosphate <=> Hypoxanthine + alpha-D-Ribose 1-phosphate (R01863, EC 2.4.2.1). Catalysed by purine-nucleoside phosphorylase: L0P85_05020; purine-nucleoside phosphorylase: deoD (L0P85_09670); purine-nucleoside/S-methyl-5'-thioadenosine phosphorylase / adenosine deaminase: pgeF; purine/pyrimidine-nucleoside phosphorylase: L0P85_07760.
6. Hypoxanthine => Xanthine. Reaction R01768 or R01769.
7. Xanthine => Urate. Reaction R02103 or R02107.

[Adenine ribonucleotide biosynthesis, IMP => ADP,ATP (module M00049, partly present)]
1. IMP => N6-(1,2-Dicarboxyethyl)-AMP. GTP + IMP + L-Aspartate <=> GDP + Orthophosphate + N6-(1,2-Dicarboxyethyl)-AMP (R01135, EC 6.3.4.4). Catalysed by adenylosuccinate synthase: L0P85_18255.
2. N6-(1,2-Dicarboxyethyl)-AMP => AMP. N6-(1,2-Dicarboxyethyl)-AMP <=> Fumarate + AMP (R01083, EC 4.3.2.2). Catalysed by adenylosuccinate lyase: purB.
3. AMP <=> ADP. ATP + AMP <=> 2 ADP (R00127, EC 2.7.4.3). Catalysed by adenylate kinase: L0P85_19075.
4. ADP <=> ATP. Reaction R00331.

[Guanine ribonucleotide degradation, GMP => Urate (module M00959, partly present)]
1. GMP => Guanosine. GMP + H2O <=> Guanosine + Orthophosphate (R01227, EC 3.1.3.5). Catalysed by 5'/3'-nucleotidase: surE.
2. Guanosine <=> Guanine. Guanosine + Orthophosphate <=> Guanine + alpha-D-Ribose 1-phosphate (R02147, EC 2.4.2.1). Catalysed by purine-nucleoside phosphorylase: L0P85_05020; purine-nucleoside phosphorylase: deoD; purine-nucleoside/S-methyl-5'-thioadenosine phosphorylase / adenosine deaminase: pgeF; purine/pyrimidine-nucleoside phosphorylase: L0P85_07760.
3. Guanine => Xanthine. Reaction R01676.
4. Xanthine => Urate. Reaction R02103 or R02107.

[Further reactions]
* D-Ribose 5-phosphate => 5-Phospho-alpha-D-ribose 1-diphosphate. ATP + D-Ribose 5-phosphate <=> AMP + 5-Phospho-alpha-D-ribose 1-diphosphate (R01049, EC 2.7.6.1). Catalysed by ribose-phosphate pyrophosphokinase: L0P85_00220.
* 1-(5'-Phosphoribosyl)-5-amino-4-imidazolecarboxamide <=> 5-Amino-4-imidazolecarboxyamide. 1-(5'-Phosphoribosyl)-5-amino-4-imidazolecarboxamide + Diphosphate <=> 5-Amino-4-imidazolecarboxyamide + 5-Phospho-alpha-D-ribose 1-diphosphate (R04378, EC 2.4.2.7). Catalysed by adenine phosphoribosyltransferase: L0P85_16515.
* Adenine => Hypoxanthine. Adenine + H2O <=> Hypoxanthine + Ammonia (R01244, EC 3.5.4.2). Catalysed by adenine deaminase: ade (L0P85_13860).
* Hypoxanthine => IMP. IMP + Diphosphate <=> Hypoxanthine + 5-Phospho-alpha-D-ribose 1-diphosphate (R01132, EC 2.4.2.8). Catalysed by hypoxanthine phosphoribosyltransferase: hpt (L0P85_01055), hpt (L0P85_04265).
* Adenine <=> Deoxyadenosine. Deoxyadenosine + Orthophosphate <=> Adenine + 2-Deoxy-D-ribose 1-phosphate (R02557, EC 2.4.2.1). Catalysed by purine-nucleoside phosphorylase: L0P85_05020; purine-nucleoside phosphorylase: deoD.
* Deoxyadenosine => dAMP. ATP + Deoxyadenosine <=> ADP + dAMP (R02089, EC 2.7.1.76). Catalysed by deoxyadenosine/deoxycytidine kinase: L0P85_11765.
* dAMP <=> dADP. ATP + dAMP <=> ADP + dADP (R01547, EC 2.7.4.3). Catalysed by adenylate kinase: L0P85_19075.
* dAMP <=> Deoxyadenosine. dAMP + H2O <=> Deoxyadenosine + Orthophosphate (R02088, EC 3.1.3.5). Catalysed by 5'/3'-nucleotidase: surE.
* Deoxyadenosine => Deoxyinosine. Deoxyadenosine + H2O <=> Deoxyinosine + Ammonia (R02556, EC 3.5.4.4). Catalysed by adenosine deaminase: add.
* Deoxyinosine <=> Hypoxanthine. Deoxyinosine + Orthophosphate <=> Hypoxanthine + 2-Deoxy-D-ribose 1-phosphate (R02748, EC 2.4.2.1). Catalysed by purine-nucleoside phosphorylase: L0P85_05020; purine-nucleoside phosphorylase: deoD.
* AMP <=> Adenine. AMP + Diphosphate <=> Adenine + 5-Phospho-alpha-D-ribose 1-diphosphate (R00190, EC 2.4.2.7). Catalysed by adenine phosphoribosyltransferase: L0P85_16515.
* Adenosine <=> Adenine. Adenosine + Orthophosphate <=> Adenine + alpha-D-Ribose 1-phosphate (R01561, EC 2.4.2.1). Catalysed by purine-nucleoside phosphorylase: L0P85_05020; purine-nucleoside phosphorylase: deoD; purine-nucleoside/S-methyl-5'-thioadenosine phosphorylase / adenosine deaminase: pgeF; purine/pyrimidine-nucleoside phosphorylase: L0P85_07760.
* Xanthine => Xanthosine 5'-phosphate. Xanthosine 5'-phosphate + Diphosphate <=> Xanthine + 5-Phospho-alpha-D-ribose 1-diphosphate (R02142, EC 2.4.2.22, 2.4.2.8). Catalysed by hypoxanthine phosphoribosyltransferase: hpt; xanthine phosphoribosyltransferase: L0P85_00960.
* Xanthosine 5'-phosphate => Xanthosine. Xanthosine 5'-phosphate + H2O <=> Xanthosine + Orthophosphate (R02719, EC 3.1.3.5). Catalysed by 5'/3'-nucleotidase: surE.
* Xanthosine <=> Xanthine. Xanthosine + Orthophosphate <=> Xanthine + alpha-D-Ribose 1-phosphate (R02297, EC 2.4.2.1). Catalysed by purine-nucleoside phosphorylase: L0P85_05020; purine-nucleoside phosphorylase: deoD; purine/pyrimidine-nucleoside phosphorylase: L0P85_07760.
* P1,P4-Bis(5'-adenosyl)tetraphosphate => ADP. P1,P4-Bis(5'-adenosyl)tetraphosphate + H2O <=> 2 ADP (R00125, EC 3.6.1.41). Catalysed by bis(5'-nucleosyl)-tetraphosphatase (symmetrical): yqeK (L0P85_14735).
* ADP => dADP. dADP + Thioredoxin disulfide + H2O <=> Thioredoxin + ADP (R02017, EC 1.17.4.1). Catalysed by ribonucleoside-diphosphate reductase alpha chain: L0P85_05880, nrdE (L0P85_09370); ribonucleoside-diphosphate reductase beta chain: nrdF (L0P85_09375).
* ATP => dATP. ATP + Formate <=> dATP + CO2 + H2O (R11634, EC 1.1.98.6). Catalysed by ribonucleoside-triphosphate reductase (formate): nrdD (L0P85_16445), L0P85_17925.
* Guanine => GMP. GMP + Diphosphate <=> Guanine + 5-Phospho-alpha-D-ribose 1-diphosphate (R01229, EC 2.4.2.22, 2.4.2.8). Catalysed by hypoxanthine phosphoribosyltransferase: hpt; xanthine phosphoribosyltransferase: L0P85_00960.
* GDP => dGDP. dGDP + Thioredoxin disulfide + H2O <=> GDP + Thioredoxin (R02019, EC 1.17.4.1). Catalysed by ribonucleoside-diphosphate reductase alpha chain: L0P85_05880, nrdE; ribonucleoside-diphosphate reductase beta chain: nrdF.
* dGMP <=> Deoxyguanosine. dGMP + H2O <=> Deoxyguanosine + Orthophosphate (R01968, EC 3.1.3.5). Catalysed by 5'/3'-nucleotidase: surE.
* dGMP <=> dGDP. ATP + dGMP <=> ADP + dGDP (R02090, EC 2.7.4.8). Catalysed by guanylate kinase: gmk.
* N6-Succino-2-amino-2'-deoxyadenylate => dZMP. N6-Succino-2-amino-2'-deoxyadenylate <=> dZMP + Fumarate (R12851, EC 4.3.2.2). Catalysed by adenylosuccinate lyase: purB.
* dZMP => dZDP. dZMP + ATP <=> dZDP + ADP (R12852, EC 2.7.4.8). Catalysed by guanylate kinase: gmk.
* Deoxyguanosine <=> Guanine. Deoxyguanosine + Orthophosphate <=> Guanine + 2-Deoxy-D-ribose 1-phosphate (R01969, EC 2.4.2.1). Catalysed by purine-nucleoside phosphorylase: L0P85_05020; purine-nucleoside phosphorylase: deoD.
* dGTP => Deoxyguanosine. dGTP + H2O <=> Deoxyguanosine + Triphosphate (R01856, EC 3.1.5.1). Catalysed by dGTPase: L0P85_11535.
* GTP => Guanosine 3'-diphosphate 5'-triphosphate. ATP + GTP <=> AMP + Guanosine 3'-diphosphate 5'-triphosphate (R00429, EC 2.7.6.5). Catalysed by GTP diphosphokinase / guanosine-3',5'-bis(diphosphate) 3'-diphosphatase: L0P85_16510; GTP pyrophosphokinase: L0P85_00550, L0P85_05375.
* Guanosine 3'-diphosphate 5'-triphosphate <=> Guanosine 3',5'-bis(diphosphate). Guanosine 3'-diphosphate 5'-triphosphate + H2O <=> Guanosine 3',5'-bis(diphosphate) + Orthophosphate (R03409, EC 3.6.1.11, 3.6.1.40). Catalysed by exopolyphosphatase / guanosine-5'-triphosphate,3'-diphosphate pyrophosphatase: L0P85_00295, L0P85_05910.
* Guanosine 3',5'-bis(diphosphate) <=> GDP. Guanosine 3',5'-bis(diphosphate) + H2O <=> GDP + Diphosphate (R00336, EC 3.1.7.2). Catalysed by GTP diphosphokinase / guanosine-3',5'-bis(diphosphate) 3'-diphosphatase: L0P85_16510.
* GTP => dGTP. GTP + Formate <=> dGTP + CO2 + H2O (R11633, EC 1.1.98.6). Catalysed by ribonucleoside-triphosphate reductase (formate): nrdD, L0P85_17925.
* ADP-ribose => D-Ribose 5-phosphate. ADP-ribose + H2O <=> AMP + D-Ribose 5-phosphate (R01054, EC 3.6.1.13, 3.6.1.-). Catalysed by ADP-ribose diphosphatase: L0P85_10325, L0P85_13070.
* alpha-D-Ribose 1-phosphate <=> D-Ribose 5-phosphate (R01057, EC 5.4.2.2, 5.4.2.7). Catalysed by phosphoglucomutase: L0P85_07490; phosphopentomutase: L0P85_13055.
* 3'-AMP => Adenosine. 3'-AMP + H2O <=> Adenosine + Orthophosphate (R01562, EC 3.1.3.6). Catalysed by 5'/3'-nucleotidase: surE.
* Guanosine 3'-phosphate => Guanosine. Guanosine 3'-phosphate + H2O <=> Guanosine + Orthophosphate (R02148, EC 3.1.3.6). Catalysed by 5'/3'-nucleotidase: surE.

[Modules complete in this genome]
* PRPP biosynthesis, ribose-5P => PRPP (M00005)
